One subsystem of AGORA2 Bifidobacterium longum ERR2230052, a genome-scale metabolic model of Bifidobacterium longum ERR2230052, version 2.01: 7 reactions and 1 gene.

reaction | equation | compartment | EC | gene rule | PMID
Ferrochelatase, Cytosol | Fe2+ + Protoporphyrin -> 2 H+ + Protoheme | cytosol | - | - | -
glutamate-1-semialdehyde aminotransferase | L-Glutamate 1-semialdehyde <-> 5-Amino-4-oxopentanoate | cytosol | 5.4.3.8 | - | -
Porphobilinogen Synthase | 2 5-Amino-4-oxopentanoate -> 2 H2O + H+ + Porphobilinogen | cytosol | 4.2.1.24 | - | -
Hydroxymethylbilane Synthase | H2O + 4 Porphobilinogen -> Hydroxymethylbilane + 4 Ammonium | cytosol | 2.5.1.61, 4.3.1.8 | - | -
Uroporphyrinogen-Iii Synthase | Hydroxymethylbilane -> H2O + Uroporphyrinogen III | cytosol | 4.2.1.75 | - | -
Uroporphyrinogen Decarboxylase (Uroporphyrinogen Iii) | 4 H+ + Uroporphyrinogen III -> 4 CO2 + Coproporphyrinogen III | cytosol | 4.1.1.37 | - | -
Coproporphyrinogen Oxidase (O2 Required) | Coproporphyrinogen III + 2 H+ + O2 -> 2 CO2 + 2 H2O + Protoporphyrinogen IX | cytosol | 1.3.3.3 | ERR2230052.contigs.RAST.CDS.940 | -

Subsystem: Heme synthesis